2-deoxy-D-ribose 1-phosphate degradation in Ignavigranum ruoffiae

Class: Carbohydrate degradation. Proteins placed by automatic annotation (unreviewed entries).

Sub-pathway: D-glyceraldehyde 3-phosphate and acetaldehyde from 2-deoxy-alpha-D-ribose 1-phosphate
Step 2 of 2: deoxyribose-phosphate aldolase (EC 4.1.2.4). Genes: deoC (SAMN04488558_101368, A0A1H8ZYE6)
  2-deoxy-D-ribose 5-phosphate = D-glyceraldehyde 3-phosphate + acetaldehyde [RHEA:12821]
